Organism: Clostridium magnum DSM 2767. Proteins placed by automatic annotation (unreviewed entries).

Other members. Genes: cysG (CLMAG_37440, A0A162S6B2)

Pathway: siroheme biosynthesis (porphyrin-containing compound metabolism) in Clostridium magnum DSM 2767.
